Pathway: Pentose phosphate pathway - Beijerinckiaceae bacterium RH AL1
KEGG pathway bbar00030
Organism: Beijerinckiaceae bacterium RH AL1 (Prokaryotes > Bacteria > Alphaproteobacteria > unclassified Beijerinckiaceae)
Derived from the reference map by orthology, which does not show that the pathway is active here.
Class: Metabolism > Carbohydrate metabolism

[Pentose phosphate pathway (Pentose phosphate cycle) (module M00004, complete in this genome)]
(1) beta-D-Glucose 6-phosphate => D-Glucono-1,5-lactone 6-phosphate. beta-D-Glucose 6-phosphate + NADP+ <=> D-Glucono-1,5-lactone 6-phosphate + NADPH + H+ (R02736, EC 1.1.1.363, 1.1.1.49). Catalysed by glucose-6-phosphate 1-dehydrogenase: zwf_1 (RHAL1_00125), zwf_2 (RHAL1_02698), zwf_3 (RHAL1_03913). Alternatively: beta-D-Glucose 6-phosphate + NAD+ <=> D-Glucono-1,5-lactone 6-phosphate + NADH + H+ (R10907, EC 1.1.1.363). Catalysed by glucose-6-phosphate 1-dehydrogenase: zwf_1, zwf_2, zwf_3.
(2) D-Glucono-1,5-lactone 6-phosphate => 6-Phospho-D-gluconate. D-Glucono-1,5-lactone 6-phosphate + H2O <=> 6-Phospho-D-gluconate (R02035, EC 3.1.1.31). Catalysed by 6-phosphogluconolactonase: pgl (RHAL1_03910).
(3) 6-Phospho-D-gluconate => D-Ribulose 5-phosphate. 6-Phospho-D-gluconate + NADP+ <=> D-Ribulose 5-phosphate + CO2 + NADPH + H+ (R01528, EC 1.1.1.44). Catalysed by 6-phosphogluconate dehydrogenase: RHAL1_03914. Alternatively: 6-Phospho-D-gluconate + NAD+ <=> D-Ribulose 5-phosphate + CO2 + NADH + H+ (R10221, EC 1.1.1.343). Catalysed by 6-phosphogluconate dehydrogenase: RHAL1_03914.
(4) D-Ribulose 5-phosphate <=> D-Xylulose 5-phosphate (R01529, EC 5.1.3.1). Catalysed by ribulose-phosphate 3-epimerase: rpe (RHAL1_02645).
(5) From the product of step 3: D-Ribulose 5-phosphate <=> D-Ribose 5-phosphate. D-Ribose 5-phosphate <=> D-Ribulose 5-phosphate (R01056, EC 5.3.1.6). Catalysed by ribose 5-phosphate isomerase A: rpiA (RHAL1_01770).
(6) D-Ribose 5-phosphate + D-Xylulose 5-phosphate <=> Sedoheptulose 7-phosphate + D-Glyceraldehyde 3-phosphate. Sedoheptulose 7-phosphate + D-Glyceraldehyde 3-phosphate <=> D-Ribose 5-phosphate + D-Xylulose 5-phosphate (R01641, EC 2.2.1.1). Catalysed by transketolase: tkt (RHAL1_03915).
(7) Sedoheptulose 7-phosphate + D-Glyceraldehyde 3-phosphate <=> D-Erythrose 4-phosphate + D-Fructose 6-phosphate (R08575, EC 2.2.1.2). Catalysed by transaldolase: talB (RHAL1_04159).
(8) D-Erythrose 4-phosphate + D-Xylulose 5-phosphate <=> D-Fructose 6-phosphate + D-Glyceraldehyde 3-phosphate. D-Fructose 6-phosphate + D-Glyceraldehyde 3-phosphate <=> D-Erythrose 4-phosphate + D-Xylulose 5-phosphate (R01067, EC 2.2.1.1). Catalysed by transketolase: tkt.
(9) D-Fructose 6-phosphate <=> alpha-D-Glucose 6-phosphate. alpha-D-Glucose 6-phosphate <=> D-Fructose 6-phosphate (R13199, EC 5.3.1.9). Catalysed by glucose-6-phosphate isomerase: pgi (RHAL1_00078).
(10) alpha-D-Glucose 6-phosphate <=> beta-D-Glucose 6-phosphate (R02739, EC 5.3.1.9). Catalysed by glucose-6-phosphate isomerase: pgi.

[Entner-Doudoroff pathway, glucose-6P => glyceraldehyde-3P + pyruvate (module M00008, complete in this genome)]
(1) beta-D-Glucose 6-phosphate => D-Glucono-1,5-lactone 6-phosphate. Reaction R02736 (zwf_1, zwf_2, zwf_3), as in step 1 of module M00004.
(2) D-Glucono-1,5-lactone 6-phosphate => 6-Phospho-D-gluconate. Reaction R02035 (pgl), as in step 2 of module M00004.
(3) 6-Phospho-D-gluconate => 2-Dehydro-3-deoxy-6-phospho-D-gluconate. 6-Phospho-D-gluconate <=> 2-Dehydro-3-deoxy-6-phospho-D-gluconate + H2O (R02036, EC 4.2.1.12). Catalysed by phosphogluconate dehydratase: edd (RHAL1_02985).
(4) 2-Dehydro-3-deoxy-6-phospho-D-gluconate <=> D-Glyceraldehyde 3-phosphate + Pyruvate (R05605, EC 4.1.2.14). Catalysed by 2-dehydro-3-deoxyphosphogluconate aldolase / (4S)-4-hydroxy-2-oxoglutarate aldolase: eda (RHAL1_02984).

[Further reactions]
  D-Fructose 1,6-bisphosphate <=> D-Glyceraldehyde 3-phosphate. D-Fructose 1,6-bisphosphate <=> Glycerone phosphate + D-Glyceraldehyde 3-phosphate (R01068, EC 4.1.2.13). Catalysed by fructose-bisphosphate aldolase, class I: fda (RHAL1_00363).
  D-Ribose 5-phosphate <=> 5-Phospho-alpha-D-ribose 1-diphosphate. ATP + D-Ribose 5-phosphate <=> AMP + 5-Phospho-alpha-D-ribose 1-diphosphate (R01049, EC 2.7.6.1). Catalysed by ribose-phosphate pyrophosphokinase: prsA (RHAL1_03118).
  D-Fructose 1,6-bisphosphate => D-Fructose 6-phosphate. D-Fructose 1,6-bisphosphate + H2O <=> D-Fructose 6-phosphate + Orthophosphate (R00762, EC 3.1.3.11). Catalysed by fructose-1,6-bisphosphatase I / sedoheptulose-1,7-bisphosphatase: fbp_1 (RHAL1_00664); fructose-1,6-bisphosphatase I: fbp_2 (RHAL1_02283).
  alpha-D-Glucose 6-phosphate <=> beta-D-Fructose 6-phosphate (R02740, EC 5.3.1.9). Catalysed by glucose-6-phosphate isomerase: pgi.
  D-Gluconic acid => 6-Phospho-D-gluconate. ATP + D-Gluconic acid <=> ADP + 6-Phospho-D-gluconate (R01737, EC 2.7.1.12). Catalysed by gluconokinase: RHAL1_00087.
  D-Glycerate => 2-Phospho-D-glycerate. D-Glycerate + ATP <=> 2-Phospho-D-glycerate + ADP (R08572, EC 2.7.1.165). Catalysed by glycerate 2-kinase: ttuD (RHAL1_02870).
  D-Glucono-1,5-lactone => D-Gluconic acid. D-Glucono-1,5-lactone + H2O <=> D-Gluconic acid (R01519, EC 3.1.1.17). Catalysed by gluconolactonase: RHAL1_02841.
  D-Ribose <=> D-Ribose 5-phosphate. ATP + D-Ribose <=> ADP + D-Ribose 5-phosphate (R01051, EC 2.7.1.15). Catalysed by ribokinase: rbsK_1 (RHAL1_02470), rbsK_2 (RHAL1_03627).
  alpha-D-Ribose 1-phosphate <=> D-Ribose 5-phosphate (R01057, EC 5.4.2.2). Catalysed by phosphoglucomutase: pgm (RHAL1_02979); phosphomannomutase / phosphoglucomutase: RHAL1_02737.
  beta-D-Glucose <=> D-Glucono-1,5-lactone. beta-D-Glucose + NAD+ <=> D-Glucono-1,5-lactone + NADH + H+ (R01520, EC 1.1.1.47). Catalysed by glucose 1-dehydrogenase: gdh (RHAL1_01212).
  beta-D-Glucose <=> D-Glucono-1,5-lactone. beta-D-Glucose + NADP+ <=> D-Glucono-1,5-lactone + NADPH + H+ (R01521, EC 1.1.1.47). Catalysed by glucose 1-dehydrogenase: gdh.
  Deoxyribose <=> 2-Deoxy-D-ribose 5-phosphate. 2-Deoxy-D-ribose 5-phosphate + ADP <=> Deoxyribose + ATP (R02750, EC 2.7.1.15). Catalysed by ribokinase: rbsK_1, rbsK_2.

[Modules complete in this genome]
  Pentose phosphate pathway (Pentose phosphate cycle) (M00004)
  PRPP biosynthesis, ribose-5P => PRPP (M00005)
  Pentose phosphate pathway, oxidative phase, glucose-6P => ribulose-5P (M00006)
  Pentose phosphate pathway, non-oxidative phase, fructose-6P => ribose-5P (M00007)
  Entner-Doudoroff pathway, glucose-6P => glyceraldehyde-3P + pyruvate (M00008)
